Pathway: D-Amino acid metabolism - Xanthomonas prunicola
KEGG pathway xpr00470
Organism: Xanthomonas prunicola (Prokaryotes > Bacteria > other Gammaproteobacteria > Xanthomonas)
Genes are placed on KEGG's reference pathway by orthology. The organism may not use every step.
Class: Metabolism > Metabolism of other amino acids

Hydroxyproline degradation, trans-4-hydroxy-L-proline => 2-oxoglutarate (module M00948, complete in this genome)
(1) Hydroxyproline <=> cis-4-Hydroxy-D-proline (R03296, EC 5.1.1.8). Catalysed by 4-hydroxyproline epimerase: MUG10_18900.
(2) cis-4-Hydroxy-D-proline => 1-Pyrroline-4-hydroxy-2-carboxylate. cis-4-Hydroxy-D-proline + Acceptor <=> 1-Pyrroline-4-hydroxy-2-carboxylate + Reduced acceptor (R11428, EC 1.5.99.-). Catalysed by D-hydroxyproline dehydrogenase subunit beta: MUG10_18905; D-hydroxyproline dehydrogenase subunit alpha: MUG10_18915; D-hydroxyproline dehydrogenase subunit gamma: MUG10_18910.
(3) 1-Pyrroline-4-hydroxy-2-carboxylate => 2,5-Dioxopentanoate. 1-Pyrroline-4-hydroxy-2-carboxylate + H2O <=> 2,5-Dioxopentanoate + Ammonia (R02280, EC 3.5.4.22). Catalysed by 1-pyrroline-4-hydroxy-2-carboxylate deaminase: MUG10_18920.
(4) 2,5-Dioxopentanoate => 2-Oxoglutarate. 2,5-Dioxopentanoate + NADP+ + H2O <=> 2-Oxoglutarate + NADPH + H+ (R00264, EC 1.2.1.26). Catalysed by 2,5-dioxopentanoate dehydrogenase: MUG10_15075, MUG10_18925.

Further reactions
* L-Arginine <=> D-Arginine (R00567, EC 5.1.1.10). Catalysed by amino-acid racemase: MUG10_22935.
* L-Alanine <=> D-Alanine (R00401, EC 5.1.1.1). Catalysed by alanine racemase: alr (MUG10_13490).
* D-Alanine => D-Alanyl-D-alanine. ATP + 2 D-Alanine <=> ADP + Orthophosphate + D-Alanyl-D-alanine (R01150, EC 6.3.2.4). Catalysed by D-alanine-D-alanine ligase: ddlA (MUG10_09120), MUG10_06105.
* L-Glutamine <=> D-Glutamine (R00579, EC 5.1.1.10). Catalysed by amino-acid racemase: MUG10_22935.
* N-Acetyl-D-glutamate <=> N-Acetyl-L-glutamate (R13097, EC 5.1.1.25). Catalysed by L-Ala-D/L-Glu epimerase / N-acetyl-D-glutamate racemase: MUG10_12665.
* L-Serine <=> D-Serine (R00589, EC 5.1.1.10). Catalysed by amino-acid racemase: MUG10_22935.
* L-Ornithine <=> D-Ornithine (R00672, EC 5.1.1.10). Catalysed by amino-acid racemase: MUG10_22935.
* D-Phenylalanine => Phenylpyruvate. D-Phenylalanine + H2O + Quinone <=> Phenylpyruvate + Ammonia + Hydroquinone (R01374, EC 1.4.5.1). Catalysed by D-amino-acid dehydrogenase: MUG10_13485, MUG10_18110.
* L-Cysteine <=> D-Cysteine (R00903, EC 5.1.1.10). Catalysed by amino-acid racemase: MUG10_22935.
* LL-2,6-Diaminoheptanedioate <=> meso-2,6-Diaminoheptanedioate (R02735, EC 5.1.1.7). Catalysed by diaminopimelate epimerase: dapF (MUG10_07000).
* meso-2,6-Diaminoheptanedioate => L-Lysine. meso-2,6-Diaminoheptanedioate <=> L-Lysine + CO2 (R00451, EC 4.1.1.20). Catalysed by diaminopimelate decarboxylase: MUG10_15945; bifunctional diaminopimelate decarboxylase / aspartate kinase: MUG10_17305.
* L-Lysine <=> D-Lysine (R00460, EC 5.1.1.10). Catalysed by amino-acid racemase: MUG10_22935.

Modules complete in this genome
* Hydroxyproline degradation, trans-4-hydroxy-L-proline => 2-oxoglutarate (M00948)
